L-histidine degradation into L-glutamate in Aphelocoma coerulescens

Class: Amino-acid degradation. Proteins placed by automatic annotation (unreviewed entries).

Sub-pathway: N-formimidoyl-L-glutamate from L-histidine
Step 1 of 3: histidine ammonia-lyase (EC 4.3.1.3). Genes: Hal (APHCOE_R04868, A0A7K7BKT8)
  L-histidine = trans-urocanate + NH4(+) [RHEA:21232]
Step 3 of 3: imidazolonepropionase (EC 3.5.2.7). Genes: Amdhd1 (APHCOE_R12058, A0A7K7BJB8)
  4-imidazolone-5-propanoate + H2O = N-formimidoyl-L-glutamate [RHEA:23660]

Not placed at a step:
Other members. Genes: Ftcd (APHCOE_R00655, A0A7K7CGC0)
